Conversion of Succinate to Propanoate (SMP0331440, PW337137)

Organism: Alistipes putredinis DSM 17216
Category: Metabolite Pathway / Metabolic
Propagated by homology from SMP0002070

Summary:
The enzymes involved in the decarboxylation of succinate to propionate are encoded in the Escherichia coli operon. A CoA transferase reaction is catalyzed by YgfH with succinyl CoA and propionyl CoA donating and succinate and propionate accepting. Sbm, sleeping beauty mutase or methylmalonyl-CoA mutase, is an apoenzyme that is activated by binding of adenosylcobalamin. Sbm catalyzes the methylmalonyl CoA mutase reaction. The metabolic function if this pathway is still unknown.

Compounds and other labels in the diagram:
Acetyl-CoA; Adenosylcobalamin; Carbon dioxide; Hydrogen Ion; Methylmalonyl-CoA; Propionic acid; Propionyl-CoA; R-Methylmalonyl-CoA; Succinic acid; Succinyl-CoA